Organism: Halomonas huangheensis. Proteins placed by automatic annotation (unreviewed entries).

Member: anhydro-N-acetylmuramic acid kinase (EC 2.7.1.170). Genes: anmK (BJB45_18975, W1N6C0)
  1,6-anhydro-N-acetyl-beta-muramate + ATP + H2O = N-acetyl-D-muramate 6-phosphate + ADP + H(+) [RHEA:24952]

Pathway: 1,6-anhydro-N-acetylmuramate degradation (amino-sugar metabolism) in Halomonas huangheensis.
